Organism: Nocardioides caeni. Proteins placed by automatic annotation (unreviewed entries).

Sub-pathway: isopentenyl diphosphate from 1-deoxy-D-xylulose 5-phosphate
Step 1 of 6: 1-deoxy-D-xylulose-5-phosphate reductoisomerase (EC 1.1.1.267). Genes: dxr (E9934_02170, A0A4S8NPV6)
  2-C-methyl-D-erythritol 4-phosphate + NADP(+) = 1-deoxy-D-xylulose 5-phosphate + NADPH + H(+) [RHEA:13717]
Step 3 of 6: 4-(cytidine 5'-diphospho)-2-C-methyl-D-erythritol kinase (EC 2.7.1.148). Genes: ispE (E9934_08405, A0A4S8NEI9)
  4-CDP-2-C-methyl-D-erythritol + ATP = 4-CDP-2-C-methyl-D-erythritol 2-phosphate + ADP + H(+) [RHEA:18437]
Step 4 of 6: 2-C-methyl-D-erythritol 2,4-cyclodiphosphate synthase (EC 4.6.1.12). Genes: ispF (E9934_08080, A0A4S8NHW2)
  4-CDP-2-C-methyl-D-erythritol 2-phosphate = 2-C-methyl-D-erythritol 2,4-cyclic diphosphate + CMP [RHEA:23864]
Step 5 of 6: (E)-4-hydroxy-3-methylbut-2-enyl-diphosphate synthase (flavodoxin) (EC 1.17.7.3). Genes: ispG (E9934_02180, A0A4S8NNE8)
  (2E)-4-hydroxy-3-methylbut-2-enyl diphosphate + oxidized [flavodoxin] + H2O + 2 H(+) = 2-C-methyl-D-erythritol 2,4-cyclic diphosphate + reduced [flavodoxin] [RHEA:43604]
Step 6 of 6: 4-hydroxy-3-methylbut-2-enyl diphosphate reductase (EC 1.17.7.4). Genes: ispH (E9934_11760, A0A4S8N8C3)
  dimethylallyl diphosphate + 2 oxidized [2Fe-2S]-[ferredoxin] + H2O = (2E)-4-hydroxy-3-methylbut-2-enyl diphosphate + 2 reduced [2Fe-2S]-[ferredoxin] + 2 H(+) [RHEA:24825]
  isopentenyl diphosphate + 2 oxidized [2Fe-2S]-[ferredoxin] + H2O = (2E)-4-hydroxy-3-methylbut-2-enyl diphosphate + 2 reduced [2Fe-2S]-[ferredoxin] + 2 H(+) [RHEA:24488]

Pathway: isopentenyl diphosphate biosynthesis via DXP pathway (isoprenoid biosynthesis) in Nocardioides caeni.
